# Photosynthesis > photophosphorylation > chlororespiration > NADH dehydrogenase-like (NDH) complex > assembly and maintenance > assembly factor (CRR9)

Organism: Phyllostachys edulis
Source: MapMan bin assignment (PLAZA 5.0)

Genes assigned to this bin (1):
- PH02Gene19885

Identifier: 1.1.8.1.6.10
Parent bin: Photosynthesis > photophosphorylation > chlororespiration > NADH dehydrogenase-like (NDH) complex > assembly and maintenance
